Organism: Gilliamella apis. Proteins placed by automatic annotation (unreviewed entries).

Member: D-glycero-beta-D-manno-heptose-7-phosphate kinase (EC 2.7.1.167); D-glycero-beta-D-manno-heptose 1-phosphate adenylyltransferase (EC 2.7.7.70). Genes: hldE (DKK78_09435, A0A2V4DT01)
  D-glycero-beta-D-manno-heptose 7-phosphate + ATP = D-glycero-beta-D-manno-heptose 1,7-bisphosphate + ADP + H(+) [RHEA:27473]
  D-glycero-beta-D-manno-heptose 1-phosphate + ATP + H(+) = ADP-D-glycero-beta-D-manno-heptose + diphosphate [RHEA:27465]
Member: lipid IVA 3-deoxy-D-manno-octulosonic acid transferase (EC 2.4.99.12). Genes: DKK78_10505 (A0A2V4DKL0)
  lipid IVA (E. coli) + CMP-3-deoxy-beta-D-manno-octulosonate = alpha-Kdo-(2->6)-lipid IVA (E. coli) + CMP + H(+) [RHEA:28066]
Other members. Genes: DKK78_02615 (A0A2V4DMN1)

Pathway: LPS core biosynthesis (bacterial outer membrane biogenesis) in Gilliamella apis.
